MapMan bin: RNA processing > pre-mRNA splicing > U2-type-intron-specific major spliceosome
Species: Oropetium thomaeum
Database: MapMan bin assignment (PLAZA 5.0)
Identifier: 16.2.1
Parent bin: RNA processing > pre-mRNA splicing
Child terms with annotated genes: RNA processing > pre-mRNA splicing > U2-type-intron-specific major spliceosome > U1 small nuclear ribonucleoprotein particle (snRNP) (12); RNA processing > pre-mRNA splicing > U2-type-intron-specific major spliceosome > U2 small nuclear ribonucleoprotein particle (snRNP) (22); RNA processing > pre-mRNA splicing > U2-type-intron-specific major spliceosome > U4/U6 small nuclear ribonucleoprotein particle (snRNP) (7); RNA processing > pre-mRNA splicing > U2-type-intron-specific major spliceosome > U5 small nuclear ribonucleoprotein particle (snRNP) (6); RNA processing > pre-mRNA splicing > U2-type-intron-specific major spliceosome > U4/U6 U5 small nuclear ribonucleoprotein particle (snRNP) (4)

RNA processing > pre-mRNA splicing > U2-type-intron-specific major spliceosome > U1 small nuclear ribonucleoprotein particle (snRNP) (12):
Ot_Chr9_g02316, Ot_Chr1_gn31212, Ot_Chr2_g10691, Ot_Chr3_g13160, Ot_Chr4_g25864, Ot_Chr9_g02412, Ot_Chr4_g00469, Ot_Chr3_g22973, Ot_Chr1_g02703, Ot_Chr1_g19823, Ot_Chr5_g05234, Ot_Chr7_g13225

RNA processing > pre-mRNA splicing > U2-type-intron-specific major spliceosome > U2 small nuclear ribonucleoprotein particle (snRNP) (22):
Ot_Chr10_g17054, Ot_Chr1_g19963, Ot_Chr3_gn34521, Ot_Chr2_g05494, Ot_Chr9_gn39346, Ot_Chr10_g24004, Ot_Chr4_g00778, Ot_Chr4_g01192, Ot_Chr4_g23545, Ot_Un125_g26831, Ot_Chr6_g01976, Ot_Chr3_g11674, Ot_Chr9_g02193, Ot_Chr3_g18798, Ot_Chr6_g08811, Ot_Chr4_g01049, Ot_Un1_g16471, Ot_Chr9_g13694, Ot_Chr3_g11661, Ot_Chr5_g03884, Ot_Chr3_g09676, Ot_Chr4_g00763

RNA processing > pre-mRNA splicing > U2-type-intron-specific major spliceosome > U4/U6 small nuclear ribonucleoprotein particle (snRNP) (7):
Ot_Chr1_g19156, Ot_Chr2_g16075, Ot_Chr4_g00657, Ot_Chr4_g01363, Ot_Chr6_g12323, Ot_Chr6_g20746, Ot_Un98_gn41173

RNA processing > pre-mRNA splicing > U2-type-intron-specific major spliceosome > U5 small nuclear ribonucleoprotein particle (snRNP) (6):
Ot_Chr1_g19811, Ot_Chr2_gn32350, Ot_Chr10_g24037, Ot_Chr1_g09366, Ot_Chr2_g17476, Ot_Chr9_gn39309

RNA processing > pre-mRNA splicing > U2-type-intron-specific major spliceosome > U4/U6 U5 small nuclear ribonucleoprotein particle (snRNP) (4):
Ot_Chr6_g20746, Ot_Chr3_g12635, Ot_Chr2_g16187, Ot_Chr1_gn31708
